EMBL GEMs Hippea alviniae EP5 r: Tyrosine, Tryptophan, and Phenylalanine Metabolism
Organism: Hippea alviniae EP5 r
22 reactions and 26 genes.
The model file names no subsystems; reactions are grouped by the subsystem or pathway that their identifiers have in BiGG, VMH, KEGG or MetaCyc, so a group may be only a fragment of its pathway.

- D-Erythrose 4-phosphate + H2O + Phosphoenolpyruvate => 2-Dehydro-3-deoxy-D-arabino-heptonate 7-phosphate + Phosphate in the cytosol. 3-deoxy-D-arabino-heptulosonate 7-phosphate synthetase (EC 2.5.1.54), encoded by WP_022670181.1.
- 2-Dehydro-3-deoxy-D-arabino-heptonate 7-phosphate => 3-Dehydroquinate + Phosphate in the cytosol. 3-dehydroquinate synthase (EC 4.2.3.4), encoded by WP_022670925.1.
- 3-Dehydroquinate => 3-Dehydroshikimate + H2O in the cytosol. 3-dehydroquinate dehydratase, irreversible (EC 4.2.1.10), encoded by WP_026939674.1.
- 3-Dehydroshikimate + H+ + Nicotinamide adenine dinucleotide phosphate - reduced <=> Nicotinamide adenine dinucleotide phosphate + Shikimate in the cytosol. Shikimate dehydrogenase (EC 1.1.1.282), encoded by WP_022670461.1.
- ATP + Shikimate => ADP + H+ + Shikimate 5-phosphate in the cytosol. Shikimate kinase (EC 2.7.1.71), encoded by WP_022670211.1 or WP_026939573.1.
- Phosphoenolpyruvate + Shikimate 5-phosphate <=> 5-O-(1-Carboxyvinyl)-3-phosphoshikimate + Phosphate in the cytosol. 3-phosphoshikimate 1-carboxyvinyltransferase (EC 2.5.1.19), encoded by WP_022669937.1 or WP_022670063.1.
- 5-O-(1-Carboxyvinyl)-3-phosphoshikimate => Chorismate + Phosphate in the cytosol. Chorismate synthase (EC 4.2.3.5), encoded by WP_022670212.1.
- Chorismate + L-Glutamine => Anthranilate + L-Glutamate + H+ + Pyruvate in the cytosol. Anthranilate synthase (EC 4.1.3.27), encoded by WP_022670952.1 or (WP_022670952.1 and WP_022670953.1).
- Anthranilate + 5-Phospho-alpha-D-ribose 1-diphosphate => Diphosphate + N-(5-Phospho-D-ribosyl)anthranilate in the cytosol. Anthranilate phosphoribosyltransferase (EC 2.4.2.18), encoded by WP_022670952.1 or WP_022670955.1.
- N-(5-Phospho-D-ribosyl)anthranilate => 1-(2-Carboxyphenylamino)-1-deoxy-D-ribulose 5-phosphate in the cytosol. Phosphoribosylanthranilate isomerase (irreversible) (EC 5.3.1.24), encoded by WP_022670957.1.
- 1-(2-Carboxyphenylamino)-1-deoxy-D-ribulose 5-phosphate + H+ => C'-(3-Indolyl)-glycerol 3-phosphate + CO2 + H2O in the cytosol. Indole-3-glycerol-phosphate synthase (EC 4.1.1.48), encoded by WP_022670956.1.
- C'-(3-Indolyl)-glycerol 3-phosphate + L-Serine => Glyceraldehyde 3-phosphate + H2O + L-Tryptophan in the cytosol. Tryptophan synthase (indoleglycerol phosphate) (EC 4.2.1.20), encoded by WP_022670363.1 and WP_022670944.1.
- 2-Oxoglutarate + L-Phenylalanine <=> L-Glutamate + Phenylpyruvate in the cytosol. Phenylalanine transaminase (EC 2.6.1.9), encoded by WP_022669852.1 or WP_022669936.1 or WP_022670427.1 or WP_051129567.1.
- 2-Oxoglutarate + L-Tyrosine <=> 3-(4-Hydroxyphenyl)pyruvate + L-Glutamate in the cytosol. Tyrosine transaminase (EC 2.6.1.1, 2.6.1.5, 2.6.1.57), encoded by WP_022669852.1 or WP_022669936.1 or WP_022670427.1 or WP_051129567.1.
- 3-(4-Hydroxyphenyl)pyruvate + Coenzyme A + Ferredoxin (oxidized form 4:2) <=> CO2 + H+ + 4 Hydroxyphenylacetyl CoA C29H42N7O18P3S + Ferredoxin (reduced form 4:2) in the cytosol. Indolepyruvate ferredoxin oxidoreductase (hydroxyphenylpyvurate), encoded by (WP_022669707.1 and WP_022669708.1) or (WP_022670006.1 and WP_026939532.1).
- Coenzyme A + Phenylpyruvate + Ferredoxin (oxidized form 4:2) <=> CO2 + H+ + Phenylacetyl-CoA + Ferredoxin (reduced form 4:2) in the cytosol. Indolepyruvate ferredoxin oxidoreductase (phenylpyvurate), encoded by (WP_022669707.1 and WP_022669708.1) or (WP_022670006.1 and WP_026939532.1).
- Coenzyme A + Indolepyruvate + Ferredoxin (oxidized form 4:2) <=> CO2 + H+ + Ferredoxin (reduced form 4:2) + S-2-(indol-3-yl)acetyl-CoA in the cytosol. Indolepyruvate ferredoxin oxidoreductase, encoded by (WP_022669707.1 and WP_022669708.1) or (WP_022670006.1 and WP_026939532.1).
- Chorismate => Prephenate in the cytosol. Chorismate mutase (EC 5.4.99.5), encoded by WP_022670181.1 or WP_051129561.1.
- Nicotinamide adenine dinucleotide + Prephenate => 3-(4-Hydroxyphenyl)pyruvate + CO2 + Nicotinamide adenine dinucleotide - reduced in the cytosol. Prephenate dehydrogenase (EC 1.3.1.12), encoded by WP_022669937.1.
- H+ + Prephenate => CO2 + H2O + Phenylpyruvate in the cytosol. Prephenate dehydratase (EC 4.2.1.91), encoded by WP_051129561.1.
- H+ + Indolepyruvate <=> CO2 + Indole 3 acetaldehyde in the cytosol. Indole 3 pyruvate decarboxylase (EC 4.1.1.74), no gene assigned.
- Indole + L-Serine => H2O + L-Tryptophan in the cytosol. Tryptophan synthase (indole) (EC 4.2.1.20), encoded by WP_022670363.1 or WP_022670958.1.

Genes: WP_022670952.1, WP_022670955.1, WP_022670953.1, WP_022670181.1, WP_051129561.1, WP_022670212.1, WP_022670925.1, WP_026939674.1, WP_022670956.1, WP_022669707.1, WP_022669708.1, WP_022670006.1, WP_026939532.1, WP_022669852.1, WP_022669936.1, WP_022670427.1, WP_051129567.1, WP_022669937.1, WP_022670957.1, WP_022670063.1, WP_022670461.1, WP_022670211.1, WP_026939573.1, WP_022670363.1, WP_022670944.1, WP_022670958.1